Pathway: Peptidoglycan biosynthesis - Pseudodesulfovibrio methanolicus
KEGG pathway pmen00550
Organism: Pseudodesulfovibrio methanolicus (Prokaryotes > Bacteria > Thermodesulfobacteriota > Pseudodesulfovibrio)
The steps and any description are KEGG's general ones. This genome's genes are matched to them by orthology.
Only part of this genome's gene assignments is listed here.
Class: Metabolism > Glycan biosynthesis and metabolism

## Reactions
* UDP-N-acetyl-alpha-D-glucosamine => UDP-N-acetyl-3-(1-carboxyvinyl)-D-glucosamine. Phosphoenolpyruvate + UDP-N-acetyl-alpha-D-glucosamine <=> UDP-N-acetyl-3-(1-carboxyvinyl)-D-glucosamine + Orthophosphate (R00660, EC 2.5.1.7). Catalysed by UDP-N-acetylglucosamine 1-carboxyvinyltransferase: murA (V8V93_14850).
* UDP-N-acetyl-3-(1-carboxyvinyl)-D-glucosamine => UDP-N-acetylmuramate. UDP-N-acetylmuramate + NAD+ <=> UDP-N-acetyl-3-(1-carboxyvinyl)-D-glucosamine + NADH + H+ (R03191, EC 1.3.1.98). Catalysed by UDP-N-acetylmuramate dehydrogenase: murB (V8V93_18810).
* UDP-N-acetylmuramate => UDP-N-acetylmuramoyl-L-alanine. ATP + UDP-N-acetylmuramate + L-Alanine <=> ADP + Orthophosphate + UDP-N-acetylmuramoyl-L-alanine (R03193, EC 6.3.2.8). Catalysed by UDP-N-acetylmuramate--alanine ligase: murC (V8V93_18805).
* UDP-N-acetylmuramoyl-L-alanine => UDP-N-acetylmuramoyl-L-alanyl-D-glutamate. ATP + UDP-N-acetylmuramoyl-L-alanine + D-Glutamate <=> ADP + Orthophosphate + UDP-N-acetylmuramoyl-L-alanyl-D-glutamate (R02783, EC 6.3.2.9). Catalysed by UDP-N-acetylmuramoylalanine--D-glutamate ligase: murD (V8V93_18790).
* UDP-N-acetylmuramoyl-L-alanyl-gamma-D-glutamyl-L-lysine + D-Alanyl-D-alanine => UDPMurNAc(oyl-L-Ala-D-gamma-Glu-L-Lys-D-Ala-D-Ala). ATP + UDP-N-acetylmuramoyl-L-alanyl-gamma-D-glutamyl-L-lysine + D-Alanyl-D-alanine <=> ADP + Orthophosphate + UDPMurNAc(oyl-L-Ala-D-gamma-Glu-L-Lys-D-Ala-D-Ala) (R04573, EC 6.3.2.10). Catalysed by UDP-N-acetylmuramoyl-tripeptide--D-alanyl-D-alanine ligase: murF (V8V93_18780).
* UDPMurNAc(oyl-L-Ala-D-gamma-Glu-L-Lys-D-Ala-D-Ala) + di-trans,poly-cis-Undecaprenyl phosphate => MurAc(oyl-L-Ala-D-gamma-Glu-L-Lys-D-Ala-D-Ala)-diphospho-undecaprenol. UDPMurNAc(oyl-L-Ala-D-gamma-Glu-L-Lys-D-Ala-D-Ala) + di-trans,poly-cis-Undecaprenyl phosphate <=> UMP + MurAc(oyl-L-Ala-D-gamma-Glu-L-Lys-D-Ala-D-Ala)-diphospho-undecaprenol (R05629, EC 2.7.8.13). Catalysed by phospho-N-acetylmuramoyl-pentapeptide-transferase: mraY (V8V93_18785).
* MurAc(oyl-L-Ala-D-gamma-Glu-L-Lys-D-Ala-D-Ala)-diphospho-undecaprenol => Undecaprenyl-diphospho-N-acetylmuramoyl-(N-acetylglucosamine)-L-alanyl-gamma-D-glutamyl-L-lysyl-D-alanyl-D-alanine. MurAc(oyl-L-Ala-D-gamma-Glu-L-Lys-D-Ala-D-Ala)-diphospho-undecaprenol + UDP-N-acetyl-alpha-D-glucosamine <=> Undecaprenyl-diphospho-N-acetylmuramoyl-(N-acetylglucosamine)-L-alanyl-gamma-D-glutamyl-L-lysyl-D-alanyl-D-alanine + UDP (R05662, EC 2.4.1.227). Catalysed by UDP-N-acetylglucosamine--N-acetylmuramyl-(pentapeptide) pyrophosphoryl-undecaprenol N-acetylglucosamine transferase: murG (V8V93_18800).
* UDP-N-acetylmuramoyl-L-alanyl-gamma-D-glutamyl-meso-2,6-diaminopimelate + D-Alanyl-D-alanine => UDP-N-acetylmuramoyl-L-alanyl-D-glutamyl-6-carboxy-L-lysyl-D-alanyl-D-alanine. ATP + UDP-N-acetylmuramoyl-L-alanyl-gamma-D-glutamyl-meso-2,6-diaminopimelate + D-Alanyl-D-alanine <=> ADP + Orthophosphate + UDP-N-acetylmuramoyl-L-alanyl-D-glutamyl-6-carboxy-L-lysyl-D-alanyl-D-alanine (R04617, EC 6.3.2.10). Catalysed by UDP-N-acetylmuramoyl-tripeptide--D-alanyl-D-alanine ligase: murF.
* UDP-N-acetylmuramoyl-L-alanyl-D-glutamyl-6-carboxy-L-lysyl-D-alanyl-D-alanine + di-trans,poly-cis-Undecaprenyl phosphate => Undecaprenyl-diphospho-N-acetylmuramoyl-L-alanyl-D-glutamyl-meso-2,6-diaminopimeloyl-D-alanyl-D-alanine. UDP-N-acetylmuramoyl-L-alanyl-D-glutamyl-6-carboxy-L-lysyl-D-alanyl-D-alanine + di-trans,poly-cis-Undecaprenyl phosphate <=> UMP + Undecaprenyl-diphospho-N-acetylmuramoyl-L-alanyl-D-glutamyl-meso-2,6-diaminopimeloyl-D-alanyl-D-alanine (R05630, EC 2.7.8.13). Catalysed by phospho-N-acetylmuramoyl-pentapeptide-transferase: mraY.
* Undecaprenyl-diphospho-N-acetylmuramoyl-L-alanyl-D-glutamyl-meso-2,6-diaminopimeloyl-D-alanyl-D-alanine => Undecaprenyl-diphospho-N-acetylmuramoyl-(N-acetylglucosamine)-L-alanyl-D-glutamyl-meso-2,6-diaminopimeloyl-D-alanyl-D-alanine. Undecaprenyl-diphospho-N-acetylmuramoyl-L-alanyl-D-glutamyl-meso-2,6-diaminopimeloyl-D-alanyl-D-alanine + UDP-N-acetyl-alpha-D-glucosamine <=> Undecaprenyl-diphospho-N-acetylmuramoyl-(N-acetylglucosamine)-L-alanyl-D-glutamyl-meso-2,6-diaminopimeloyl-D-alanyl-D-alanine + UDP (R05032, EC 2.4.1.227). Catalysed by UDP-N-acetylglucosamine--N-acetylmuramyl-(pentapeptide) pyrophosphoryl-undecaprenol N-acetylglucosamine transferase: murG.
* UDP-N-acetyl-3-(1-carboxyvinyl)-D-glucosamine => UDP-N-acetylmuramate. UDP-N-acetylmuramate + NADP+ <=> UDP-N-acetyl-3-(1-carboxyvinyl)-D-glucosamine + NADPH + H+ (R03192, EC 1.3.1.98). Catalysed by UDP-N-acetylmuramate dehydrogenase: murB.
* trans,trans-Farnesyl diphosphate => di-trans,poly-cis-Undecaprenyl diphosphate. trans,trans-Farnesyl diphosphate + 8 Isopentenyl diphosphate <=> di-trans,poly-cis-Undecaprenyl diphosphate + 8 Diphosphate (R06447, EC 2.5.1.31). Catalysed by undecaprenyl diphosphate synthase: uppS (V8V93_09445).

## Other genes on the map
* ftsW (V8V93_18795): peptidoglycan glycosyltransferase [K03588; EC 2.4.99.28]
* mrdA (V8V93_04095): penicillin-binding protein 2 [K05515; EC 3.4.16.4]
* rodA (V8V93_04090): peptidoglycan glycosyltransferase [K05837; EC 2.4.99.28]
